Organism: Vibrio ishigakensis. Proteins placed by automatic annotation (unreviewed entries).

Sub-pathway: adenosylcobalamin from cob(II)yrinate a,c-diamide
Step 2 of 7: corrinoid adenosyltransferase (EC 2.5.1.17). Genes: JCM19231_4114 (A0A0B8P4F1)
  2 cob(II)yrinate a,c diamide + reduced [electron-transfer flavoprotein] + 2 ATP = 2 adenosylcob(III)yrinate a,c-diamide + 2 triphosphate + oxidized [electron-transfer flavoprotein] + 3 H(+) [RHEA:11528]
  2 cob(II)alamin + reduced [electron-transfer flavoprotein] + 2 ATP = 2 adenosylcob(III)alamin + 2 triphosphate + oxidized [electron-transfer flavoprotein] + 3 H(+) [RHEA:28671]

Pathway: adenosylcobalamin biosynthesis (cofactor biosynthesis) in Vibrio ishigakensis.
